Alanine and Aspartate Metabolism in Sphingomonas hankookensis CN3
Subsystem of EMBL GEMs Sphingomonas hankookensis CN3, a genome-scale metabolic model of Sphingomonas hankookensis CN3. It holds 7 reactions and 9 genes.
The model file names no subsystems; reactions are grouped by the subsystem or pathway that their identifiers have in BiGG, VMH, KEGG or MetaCyc, so a group may be only a fragment of its pathway.

reaction | equation | compartment | EC | gene rule | PMID
ALAR: Alanine racemase | L-Alanine ⇌ D-Alanine | cytosol | 5.1.1.1 | WP_066694481.1 | -
DAAD: D-Amino acid dehydrogenase | D-Alanine + Flavin adenine dinucleotide oxidized + H2O → Flavin adenine dinucleotide reduced + Ammonium + Pyruvate | cytosol | 1.4.99.1 | WP_066694482.1 | -
ALATA_L: L-alanine transaminase | 2-Oxoglutarate + L-Alanine ⇌ L-Glutamate + Pyruvate | cytosol | 2.6.1.2 | WP_066688371.1 | -
ASPTA: Aspartate transaminase | 2-Oxoglutarate + L-Aspartate ⇌ L-Glutamate + Oxaloacetate | cytosol | 2.6.1.1 | WP_066692477.1 or WP_066692553.1 | -
ASNN: L-asparaginase | L-Asparagine + H2O → L-Aspartate + Ammonium | cytosol | 3.5.1.38 | WP_066689509.1 | -
ASNS1: Asparagine synthase (glutamine-hydrolysing) | L-Aspartate + ATP + L-Glutamine + H2O → AMP + L-Asparagine + L-Glutamate + H+ + Diphosphate | cytosol | 6.3.5.4 | WP_066687659.1 or WP_084401619.1 | -
ASPO1: L-aspartate oxidase | L-Aspartate + H2O + O2 → Hydrogen peroxide + Ammonium + Oxaloacetate | cytosol | 1.4.3.2 | WP_066690018.1 | -